A KEGG organism pathway
Organism: Shewanella carassii (Prokaryotes > Bacteria > other Gammaproteobacteria > Shewanella)
Derived from the reference map by orthology, which does not show that the pathway is active here.
Only part of this genome's gene assignments is listed here.

[Reactions]
- 5-Fluoromuconolactone => 2-Maleylacetate. 5-Fluoromuconolactone + H2O <=> 2-Maleylacetate + Hydrofluoric acid (R08120, EC 3.1.1.45). Catalysed by carboxymethylenebutenolidase: TUM17387_07690.
- 4-Fluoromuconolactone => 2-Maleylacetate. 4-Fluoromuconolactone + H2O <=> 2-Maleylacetate + Hydrofluoric acid (R08121, EC 3.1.1.45). Catalysed by carboxymethylenebutenolidase: TUM17387_07690.

Name of this pathway: Fluorobenzoate degradation - Shewanella carassii
KEGG pathway scaa00364
Class: Metabolism > Xenobiotics biodegradation and metabolism
